Organism: Amycolatopsis eburnea. Proteins placed by automatic annotation (unreviewed entries).

Member: aconitate hydratase (EC 4.2.1.3). Genes: acnA (EIY87_45680, A0A427SVN3)
  citrate = D-threo-isocitrate [RHEA:10336]
Member: 3-isopropylmalate dehydratase (EC 4.2.1.33). Genes: leuC (EIY87_04605, A0A427TIF4)
  (2R,3S)-3-isopropylmalate = (2S)-2-isopropylmalate [RHEA:32287]

Pathway: propanoate degradation (organic acid metabolism) in Amycolatopsis eburnea.
